Dimethylallyl diphosphate biosynthesis in Loktanella salsilacus

Class: Isoprenoid biosynthesis. Proteins placed by automatic annotation (unreviewed entries).

Sub-pathway: dimethylallyl diphosphate from (2E)-4-hydroxy-3-methylbutenyl diphosphate
Step 1 of 1: 4-hydroxy-3-methylbut-2-enyl diphosphate reductase (EC 1.17.7.4). Genes: ispH (SAMN04488004_11750, A0A1I4HFF0)
  dimethylallyl diphosphate + 2 oxidized [2Fe-2S]-[ferredoxin] + H2O = (2E)-4-hydroxy-3-methylbut-2-enyl diphosphate + 2 reduced [2Fe-2S]-[ferredoxin] + 2 H(+) [RHEA:24825]
  isopentenyl diphosphate + 2 oxidized [2Fe-2S]-[ferredoxin] + H2O = (2E)-4-hydroxy-3-methylbut-2-enyl diphosphate + 2 reduced [2Fe-2S]-[ferredoxin] + 2 H(+) [RHEA:24488]

Sub-pathway: dimethylallyl diphosphate from isopentenyl diphosphate
Step 1 of 1: isopentenyl-diphosphate Delta-isomerase (EC 5.3.3.2). Genes: idi (SAMN04488004_11491, A0A1I4GWC7)
  isopentenyl diphosphate = dimethylallyl diphosphate [RHEA:23284]
